One subsystem of AGORA2 Campylobacter coli BFR CA 9557, a genome-scale metabolic model of Campylobacter coli BFR CA 9557, version 2.01: 30 reactions and 12 genes.

1. 3-deoxy-D-manno-octulosonic-acid 8-phosphate synthease, reversible, EC 2.5.1.55
   D-Arabinose 5-phosphate + Water + Phosphoenolpyruvate <=> 3-Deoxy-D-manno-octulosonate 8-phosphate + hydrogenphosphate  (cytosol)
   Genes: Campylobacter_coli_BFR_CA_9557__.RAST.CDS.714

2. 3-deoxy-manno-octulosonate-8-phosphatase, EC 3.1.3.45
   Water + 3-Deoxy-D-manno-octulosonate 8-phosphate => 3-Deoxy-D-manno-2-octulosonate + hydrogenphosphate  (cytosol)
   Genes: Campylobacter_coli_BFR_CA_9557__.RAST.CDS.949

3. 3-deoxy-manno-octulosonate cytidylyltransferase, EC 2.7.7.38
   CTP + 3-Deoxy-D-manno-2-octulosonate => CMP-3-deoxy-D-manno-octulosonate + Diphosphate  (cytosol)
   Genes: Campylobacter_coli_BFR_CA_9557__.RAST.CDS.1094

4. 3-deoxy-D-manno-octulosonic acid transferase, EC 2.4.99.13
   CMP-3-deoxy-D-manno-octulosonate + KDO-lipid IV(A) <=> CMP + proton + KDO(2)-lipid IV(A)  (cytosol)

5. Endotoxin Synthesis (lauroyl transferase), EC 2.3.1.-
   Dodecanoyl-ACP (n-C12:0ACP) + KDO(2)-lipid IV(A) => acyl carrier protein + KDO(2)-lipid IV(A) with laurate  (cytosol)
   Genes: Campylobacter_coli_BFR_CA_9557__.RAST.CDS.1434

6. Endotoxin Synthesis (myristoyl transferase), EC 2.3.1.-
   KDO(2)-lipid IV(A) with laurate + Myristoyl-ACP (n-C14:0ACP) => acyl carrier protein + KDO(2)-lipid (A)  (cytosol)

7. heptosyltransferase I (LPS core synthesis), EC 2.4.1.-
   ADP-L-glycero-D-manno-heptose + KDO(2)-lipid (A) => ADP + proton + heptosyl-kdo2-lipidA  (cytosol)
   Genes: Campylobacter_coli_BFR_CA_9557__.RAST.CDS.1433

8. heptosyltransferase II (LPS core synthesis), EC 2.4.1.-
   ADP-L-glycero-D-manno-heptose + heptosyl-kdo2-lipidA => ADP + proton + heptosyl-heptosyl-kdo2-lipidA  (cytosol)
   Genes: Campylobacter_coli_BFR_CA_9557__.RAST.CDS.1442

9. LPS heptose kinase I (LPS core synthesis), EC 2.7.1.166
   ATP + heptosyl-heptosyl-kdo2-lipidA => ADP + proton + phospho-heptosyl-heptosyl-kdo2-lipidA  (cytosol)

10. heptosyltransferase III (LPS core synthesis), EC 2.4.1.-
   ADP-L-glycero-D-manno-heptose + phospho-heptosyl-heptosyl-kdo2-lipidA => ADP + proton + heptosyl-phospho-heptosyl-heptosyl-kdo2-lipidA  (cytosol)

11. LPS heptose kinase II (LPS core synthesis), EC 2.7.1.167
   ATP + heptosyl-phospho-heptosyl-heptosyl-kdo2-lipidA => ADP + proton + phospho-heptosyl-phospho-heptosyl-heptosyl-kdo2-lipidA  (cytosol)

12. 3-deoxy-D-manno-octulosonic acid transferase III (LPS core biosynthesis), EC 2.4.99.12
   CMP-3-deoxy-D-manno-octulosonate + phospho-heptosyl-phospho-heptosyl-heptosyl-kdo2-lipidA => CMP + proton + kdo-phospho-heptosyl-phospho-heptosyl-heptosyl-kdo2-lipidA  (cytosol)

13. rhamnosyltransferase I (LPS core biosynthesis), EC 2.4.1.-
   dTDP-L-rhamnose + kdo-phospho-heptosyl-phospho-heptosyl-heptosyl-kdo2-lipidA => dTDP + proton + inner core oligosaccharide lipid A (E coli)  (cytosol)

14. glucosyltransferase I (LPS core synthesis), EC 2.4.1.-
   inner core oligosaccharide lipid A (E coli) + UDPglucose => glucosyl-inner core oligosaccharide lipid A + proton + UDP  (cytosol)

15. galactosyltransferase I (LPS core synthesis), EC 2.4.1.-
   glucosyl-inner core oligosaccharide lipid A + UDPglucose => galactosyl-glucosyl-inner core oligosaccharide lipid A + proton + UDP  (cytosol)

16. glucosyltransferase II (LPS core synthesis), EC 2.4.1.-
   galactosyl-glucosyl-inner core oligosaccharide lipid A + UDPglucose => glucosyl-galactosyl-glucosyl-inner core oligosaccharide lipid A + proton + UDP  (cytosol)

17. glucosyltransferase III (LPS core synthesis), EC 2.4.1.-
   glucosyl-galactosyl-glucosyl-inner core oligosaccharide lipid A + UDPglucose => glucosyl-glucosyl-galactosyl-glucosyl-inner core oligosaccharide lipid A + proton + UDP  (cytosol)

18. heptosyltransferase IV (LPS core synthesis), EC 2.4.1.56
   ADP-L-glycero-D-manno-heptose + glucosyl-glucosyl-galactosyl-glucosyl-inner core oligosaccharide lipid A => ADP + core oligosaccharide lipid A + proton  (cytosol)

19. 3-deoxy-D-manno-octulosonic acid transferase, EC 2.4.99.12
   CMP-3-deoxy-D-manno-octulosonate + 2,3,23-Tetrakis(beta-hydroxymyristoyl)-D-glucosaminyl-1,6-beta-D-glucosamine 1,4-bisphosphate => CMP + proton + KDO-lipid IV(A)  (cytosol)

20. sedoheptulose 7-phosphate isomerase (reversible), EC 5.3.1.-
   Sedoheptulose 7-phosphate <=> D-Glycero-D-manno-heptose 7-phosphate  (cytosol)

21. D-glycero-D-manno-heptose 7-phosphate kinase, EC 2.7.1.167, 2.7.7.70
   ATP + D-Glycero-D-manno-heptose 7-phosphate => ADP + D-Glycero-D-manno-heptose 1,7-bisphosphate + proton  (cytosol)

22. D-glycero-D-manno-heptose 1,7-bisphosphate phosphatase, EC 3.1.3.82, 3.1.3.83
   D-Glycero-D-manno-heptose 1,7-bisphosphate + Water => D-Glycero-D-manno-heptose 1-phosphate + hydrogenphosphate  (cytosol)
   Genes: Campylobacter_coli_BFR_CA_9557__.RAST.CDS.1447

23. D-glycero-D-manno-hepose 1-phosphate adenyltransferase, EC 2.7.1.167, 2.7.7.70
   ATP + D-Glycero-D-manno-heptose 1-phosphate + proton => ADP-D-glycero-D-manno-heptose + Diphosphate  (cytosol)

24. ADP-D-glycero-D-manno-heptose epimerase, EC 5.1.3.20
   ADP-D-glycero-D-manno-heptose => ADP-L-glycero-D-manno-heptose  (cytosol)
   Genes: Campylobacter_coli_BFR_CA_9557__.RAST.CDS.1446

25. dTDP-4-dehydrorhamnose reductase, reversible, EC 1.1.1.133
   dTDP-4-dehydro-6-deoxy-L-mannose(2-) + proton + Nicotinamide adenine dinucleotide phosphate - reduced <=> dTDP-L-rhamnose + Nicotinamide adenine dinucleotide phosphate  (cytosol)

26. UDP-3-O-acetylglucosamine deacetylase, EC 3.5.1.108
   Water + UDP-3-O-(3-hydroxytetradecanoyl)-N-acetylglucosamine => Acetate + UDP-3-O-(3-hydroxytetradecanoyl)-D-glucosamine  (cytosol)
   Genes: Campylobacter_coli_BFR_CA_9557__.RAST.CDS.448

27. UDP-3-O-(3-hydroxymyristoyl)glucosamine acyltransferase, EC 2.3.1.191
   (R)-3-Hydroxytetradecanoyl-[acyl-carrier protein] + UDP-3-O-(3-hydroxytetradecanoyl)-D-glucosamine => acyl carrier protein + proton + UDP-2,3-bis(3-hydroxytetradecanoyl)glucosamine  (cytosol)
   Genes: Campylobacter_coli_BFR_CA_9557__.RAST.CDS.1660

28. Lipid A disaccaride synthase, EC 2.4.1.182
   2,3-Bis(3-hydroxytetradecanoyl)-beta-D-glucosaminyl 1-phosphate + UDP-2,3-bis(3-hydroxytetradecanoyl)glucosamine => proton + Lipid A Disaccharide + UDP  (cytosol)
   Genes: Campylobacter_coli_BFR_CA_9557__.RAST.CDS.608

29. Tetraacyldisaccharide 4kinase, EC 2.7.1.130
   ATP + Lipid A Disaccharide => ADP + proton + 2,3,23-Tetrakis(beta-hydroxymyristoyl)-D-glucosaminyl-1,6-beta-D-glucosamine 1,4-bisphosphate  (cytosol)
   Genes: Campylobacter_coli_BFR_CA_9557__.RAST.CDS.1092

30. UDP-sugar hydrolase, EC 3.6.1.45
   Water + UDP-2,3-bis(3-hydroxytetradecanoyl)glucosamine => 2 proton + 2,3-Bis(3-hydroxytetradecanoyl)-beta-D-glucosaminyl 1-phosphate + UMP  (cytosol)

Genes: Campylobacter_coli_BFR_CA_9557__.RAST.CDS.1446, Campylobacter_coli_BFR_CA_9557__.RAST.CDS.1434, Campylobacter_coli_BFR_CA_9557__.RAST.CDS.1447, Campylobacter_coli_BFR_CA_9557__.RAST.CDS.1433, Campylobacter_coli_BFR_CA_9557__.RAST.CDS.1442, Campylobacter_coli_BFR_CA_9557__.RAST.CDS.1094, Campylobacter_coli_BFR_CA_9557__.RAST.CDS.949, Campylobacter_coli_BFR_CA_9557__.RAST.CDS.714, Campylobacter_coli_BFR_CA_9557__.RAST.CDS.608, Campylobacter_coli_BFR_CA_9557__.RAST.CDS.1092, Campylobacter_coli_BFR_CA_9557__.RAST.CDS.1660, Campylobacter_coli_BFR_CA_9557__.RAST.CDS.448

Subsystem: Lipopolysaccharide biosynthesis